Carbohydrate-active enzymes of one genome, by CAZy family (locus or protein name [GenBank protein]).
Glycoside Hydrolases (GH) in 42 proteins; GlycosylTransferases (GT) in 25 proteins; Polysaccharide Lyases (PL) in 1 proteins; Carbohydrate Esterases (CE) in 4 proteins; Auxiliary Activitys (AA) in 2 proteins; Carbohydrate-Binding Modules (CBM) in 26 proteins

GH1
  D0511_22565 [AXR04655.1]
GH3
  D0511_22575 [AXR04657.1]
  D0511_19600 [AXR04151.1]
GH13
  D0511_08060 [AXR02024.1]
  D0511_08075 [AXR02027.1]
  D0511_21695 [AXR04516.1]
  D0511_23285 [AXR04782.1]
GH15
  D0511_08085 [AXR02028.1]
GH16
  D0511_22595 [AXR04661.1]
GH16+CBM6
  D0511_12035 [AXR02710.1]
GH18+CBM5
  D0511_20590 [AXR04322.1]
GH18+CBM5+CBM5
  D0511_22870 [AXR04712.1]
GH20
  D0511_02940 [AXR01137.1]
  D0511_18205 [AXR03807.1]
  D0511_19840 [AXR04190.1]
  D0511_19565 [AXR04145.1]
GH23
  D0511_10845 [AXR02510.1]
  D0511_00055 [AXR00648.1]
  D0511_15365 (MltF) [AXR03305.1]
GH23+CBM50+CBM50
  D0511_18150 [AXR03797.1]
  D0511_16350 [AXR03984.1]
GH23+CBM50+CBM50+CBM50
  D0511_13050 [AXR02888.1]
GH24
  D0511_05725 [AXR01628.1]
GH37
  D0511_11370 [AXR02599.1]
GH73
  D0511_06640 (FlgJ) [AXR01788.1]
GH77
  D0511_21180 (MalQ) [AXR04425.1]
GH92
  D0511_20645 [AXR04331.1]
GH97
  D0511_00590 [AXR00726.1]
GH103
  D0511_21110 [AXR04414.1]
GH108
  D0511_05540 [AXR01593.1]
GH109
  D0511_15895 [AXR03382.1]
GH171
  D0511_13825 [AXR03028.1]
GHnc
  D0511_11165 [AXR02563.1]
  D0511_12845 [AXR02855.1]
  D0511_14095 [AXR03074.1]
  D0511_10920 (MltG) [AXR02525.1]
GT1
  D0511_02070 [AXR00979.1]
GT2
  D0511_03070 [AXR01162.1]
  D0511_03145 [AXR01177.1]
  D0511_03215 [AXR01189.1]
  D0511_19475 [AXR04129.1]
GT4
  D0511_03245 [AXR01195.1]
  D0511_03095 [AXR01167.1]
  D0511_03115 [AXR01171.1]
  D0511_18075 [AXR03783.1]
GT5
  D0511_21155 [AXR04420.1]
GT9
  D0511_15310 [AXR03294.1]
  D0511_18080 [AXR03784.1]
GT19
  D0511_12215 [AXR02740.1]
GT25
  D0511_20785 [AXR04355.1]
GT26
  D0511_03120 [AXR01172.1]
GT28
  D0511_02885 (MurG) [AXR01126.1]
GT30
  D0511_15335 [AXR03299.1]
  D0511_18085 [AXR03785.1]
GT35
  D0511_21165 [AXR04422.1]
GT51
  D0511_02135 [AXR00991.1]
  D0511_14480 (MrcB) [AXR03147.1]
GT119
  D0511_02880 (FtsW) [AXR01125.1]
  D0511_14090 (RodA) [AXR03073.1]
GTnc
  D0511_06830 [AXR01823.1]
  D0511_03055 [AXR01159.1]
PLnc
  D0511_03240 [AXR01194.1]
CE9
  D0511_08170 (NagA) [AXR02042.1]
  D0511_17750 (NagA) [AXR03723.1]
CE11
  D0511_02915 [AXR01132.1]
CEnc
  D0511_11870 [AXR02681.1]
AA10+CBM5
  D0511_20585 [AXR04321.1]
  D0511_22875 [AXR04713.1]
CBM5
  D0511_21410 [AXR04464.1]
CBM5+CBM5
  D0511_22865 [AXR04711.1]
CBM5+CBM73+GH18
  D0511_05150 [AXR01525.1]
CBM5+GH18
  D0511_00580 [AXR00724.1]
CBM5+GH18+CBM5
  D0511_20580 [AXR04320.1]
CBM5+GH19
  D0511_18785 [AXR04014.1]
CBM13
  D0511_01205 [AXR00831.1]
CBM32
  D0511_21395 [AXR04461.1]
  D0511_13710 [AXR03008.1]
CBM32+CBM32
  D0511_21385 [AXR04459.1]
CBM32+CBM32+CBM32+CBM32
  D0511_12705 [AXR02829.1]
CBM48+GH13
  D0511_21175 (GlgB) [AXR04424.1]
  D0511_21170 (GlgX) [AXR04423.1]
CBM50
  D0511_03660 [AXR01270.1]
  D0511_03765 [AXR01291.1]
  D0511_00105 [AXR00655.1]
CBM50+CBM50
  D0511_03570 (PilW) [AXR01252.1]

This is Pseudoalteromonas piscicida DE2-A.